Organism: Hymenobacter glacialis. Proteins placed by automatic annotation (unreviewed entries).

Sub-pathway: L-tryptophan from chorismate
Step 2 of 5: anthranilate phosphoribosyltransferase (EC 2.4.2.18). Genes: trpD (BEN48_08915, A0A1G1TCA9)
  N-(5-phospho-beta-D-ribosyl)anthranilate + diphosphate = 5-phospho-alpha-D-ribose 1-diphosphate + anthranilate [RHEA:11768]
Step 3 of 5: phosphoribosylanthranilate isomerase (EC 5.3.1.24). Genes: trpF (BEN48_08905, A0A1G1TCL0)
  N-(5-phospho-beta-D-ribosyl)anthranilate = 1-(2-carboxyphenylamino)-1-deoxy-D-ribulose 5-phosphate [RHEA:21540]
Step 4 of 5: indole-3-glycerol-phosphate synthase (EC 4.1.1.48). Genes: BEN48_08910 (A0A1G1TC94)
  1-(2-carboxyphenylamino)-1-deoxy-D-ribulose 5-phosphate + H(+) = (1S,2R)-1-C-(indol-3-yl)glycerol 3-phosphate + CO2 + H2O [RHEA:23476]
Step 5 of 5: tryptophan synthase (EC 4.2.1.20). Genes: trpA (BEN48_16570, A0A1G1SZJ3), trpB (BEN48_08900, A0A1G1TCJ6)
  (1S,2R)-1-C-(indol-3-yl)glycerol 3-phosphate + L-serine = D-glyceraldehyde 3-phosphate + L-tryptophan + H2O [RHEA:10532]

Pathway: L-tryptophan biosynthesis (amino-acid biosynthesis) in Hymenobacter glacialis.
